# Carbohydrate metabolism > starch metabolism > biosynthesis > ISA1-ISA2 isoamylase-type starch debranching complex

Organism: Anthoceros agrestis
Source: MapMan bin assignment (PLAZA 5.0)

Carbohydrate metabolism > starch metabolism > biosynthesis > ISA1-ISA2 isoamylase-type starch debranching complex > component ISA1 (1):
AagrBONN_evm.TU.Sc2ySwM_228.4732

Carbohydrate metabolism > starch metabolism > biosynthesis > ISA1-ISA2 isoamylase-type starch debranching complex > component ISA2 (1):
AagrBONN_evm.TU.Sc2ySwM_117.482

Identifier: 3.2.2.6
Parent bin: Carbohydrate metabolism > starch metabolism > biosynthesis
Child terms with annotated genes: Carbohydrate metabolism > starch metabolism > biosynthesis > ISA1-ISA2 isoamylase-type starch debranching complex > component ISA1 (1); Carbohydrate metabolism > starch metabolism > biosynthesis > ISA1-ISA2 isoamylase-type starch debranching complex > component ISA2 (1)
